Organism: Jonquetella anthropi DSM 22815, genome GCF_000237805.1 (Synergistota); 22 of 26 orthologous groups of one pathway present.

- AlaS, Alanyl-tRNA synthetase (COG0013; EC 6.1.1.7): JONANDRAFT_RS06995 (WP_008523336.1, 882 aa)
  tRNA(Ala) + L-alanine + ATP = L-alanyl-tRNA(Ala) + AMP + diphosphate
- ArgS, Arginyl-tRNA synthetase (COG0018; EC 6.1.1.19): JONANDRAFT_RS06075 (WP_008523182.1, 561 aa)
  tRNA(Arg) + L-arginine + ATP = L-arginyl-tRNA(Arg) + AMP + diphosphate
- AspS, Aspartyl-tRNA synthetase (COG0173; EC 6.1.1.12): JONANDRAFT_RS05830 (WP_008523150.1, 599 aa)
  tRNA(Asp) + L-aspartate + ATP = L-aspartyl-tRNA(Asp) + AMP + diphosphate
- CysS, Cysteinyl-tRNA synthetase (COG0215; EC 6.1.1.16): JONANDRAFT_RS01085 (WP_008522125.1, 467 aa)
  tRNA(Cys) + L-cysteine + ATP = L-cysteinyl-tRNA(Cys) + AMP + diphosphate
- GatA, Asp-tRNAAsn/Glu-tRNAGln amidotransferase A subunit or related amidase (COG0154; EC 6.3.5.7): JONANDRAFT_RS03950 (WP_008522866.1, 490 aa)
  L-glutamyl-tRNA(Gln) + L-glutamine + ATP + H2O = L-glutaminyl-tRNA(Gln) + L-glutamate + ADP + phosphate + H(+)
- GatB, Asp-tRNAAsn/Glu-tRNAGln amidotransferase B subunit (COG0064): JONANDRAFT_RS03945 (WP_008522865.1, 487 aa)
- GatC, Asp-tRNAAsn/Glu-tRNAGln amidotransferase C subunit (COG0721): JONANDRAFT_RS03955 (WP_008521162.1, 100 aa)
- GlyS, Glycyl-tRNA synthetase beta subunit (COG0751; EC 6.1.1.14): JONANDRAFT_RS01400 (WP_008522498.1, 686 aa)
  tRNA(Gly) + glycine + ATP = glycyl-tRNA(Gly) + AMP + diphosphate
- GlyQ, Glycyl-tRNA synthetase alpha subunit (COG0752; EC 6.1.1.14): JONANDRAFT_RS01395 (WP_008522226.1, 290 aa)
  tRNA(Gly) + glycine + ATP = glycyl-tRNA(Gly) + AMP + diphosphate
- HisS, Histidyl-tRNA synthetase (COG0124; EC 6.1.1.21): JONANDRAFT_RS05835 (WP_008521628.1, 423 aa)
  tRNA(His) + L-histidine + ATP = L-histidyl-tRNA(His) + AMP + diphosphate + H(+)
- IleS, Isoleucyl-tRNA synthetase (COG0060; EC 6.1.1.5): JONANDRAFT_RS03300 (WP_008522777.1, 917 aa)
  tRNA(Ile) + L-isoleucine + ATP = L-isoleucyl-tRNA(Ile) + AMP + diphosphate
- LeuS, Leucyl-tRNA synthetase (COG0495; EC 6.1.1.4): JONANDRAFT_RS03095 (WP_008522746.1, 836 aa)
  tRNA(Leu) + L-leucine + ATP = L-leucyl-tRNA(Leu) + AMP + diphosphate
- LysU, Lysyl-tRNA synthetase (class II) (COG1190; EC 6.1.1.6): JONANDRAFT_RS03965 (WP_008521164.1, 507 aa)
  tRNA(Lys) + L-lysine + ATP = L-lysyl-tRNA(Lys) + AMP + diphosphate
- MetG, Methionyl-tRNA synthetase (COG0143; EC 6.1.1.10): JONANDRAFT_RS05965 (WP_008521659.1, 642 aa)
  tRNA(Met) + L-methionine + ATP = L-methionyl-tRNA(Met) + AMP + diphosphate
- PheS, Phenylalanyl-tRNA synthetase alpha subunit (COG0016; EC 6.1.1.20): JONANDRAFT_RS03670 (WP_008521053.1, 346 aa)
  tRNA(Phe) + L-phenylalanine + ATP = L-phenylalanyl-tRNA(Phe) + AMP + diphosphate + H(+)
- PheT, Phenylalanyl-tRNA synthetase beta subunit (COG0072; EC 6.1.1.20): JONANDRAFT_RS03665 (WP_008522822.1, 796 aa)
  tRNA(Phe) + L-phenylalanine + ATP = L-phenylalanyl-tRNA(Phe) + AMP + diphosphate + H(+)
- ProS, Prolyl-tRNA synthetase (COG0442; EC 6.1.1.15): JONANDRAFT_RS04235 (WP_008522918.1, 478 aa)
  tRNA(Pro) + L-proline + ATP = L-prolyl-tRNA(Pro) + AMP + diphosphate
- SerS, Seryl-tRNA synthetase (COG0172; EC 6.1.1.11): JONANDRAFT_RS01115 (WP_008522133.1, 430 aa)
  (1) tRNA(Ser) + L-serine + ATP = L-seryl-tRNA(Ser) + AMP + diphosphate + H(+). (2) tRNA(Sec) + L-serine + ATP = L-seryl-tRNA(Sec) + AMP + diphosphate + H(+)
- TrpS, Tryptophanyl-tRNA synthetase (COG0180; EC 6.1.1.2): JONANDRAFT_RS04950 (WP_008521443.1, 334 aa)
  tRNA(Trp) + L-tryptophan + ATP = L-tryptophyl-tRNA(Trp) + AMP + diphosphate + H(+)
- TyrS, Tyrosyl-tRNA synthetase (COG0162; EC 6.1.1.1): JONANDRAFT_RS05915 (WP_008523164.1, 427 aa)
  tRNA(Tyr) + L-tyrosine + ATP = L-tyrosyl-tRNA(Tyr) + AMP + diphosphate + H(+)
- ThrS, Threonyl-tRNA synthetase (COG0441; EC 6.1.1.3): JONANDRAFT_RS02775 (WP_008520718.1, 545 aa), JONANDRAFT_RS03700 (WP_008522826.1, 623 aa)
  tRNA(Thr) + L-threonine + ATP = L-threonyl-tRNA(Thr) + AMP + diphosphate + H(+)
- ValS, Valyl-tRNA synthetase (COG0525; EC 6.1.1.9): JONANDRAFT_RS03380 (WP_008522783.1, 891 aa)
  tRNA(Val) + L-valine + ATP = L-valyl-tRNA(Val) + AMP + diphosphate
Not found in this genome: AsnS (COG0017), GRS1 (COG0423), LysS (COG1384), SepRS (COG2024)

Pathway or system: Aminoacyl-tRNA synthetases.
